Organism: Pelodictyon luteolum DSM 273, genome GCF_000012485.1 (Chlorobiota); 3 of 5 orthologous groups of one pathway present.

- XapA, Purine nucleoside phosphorylase (COG0005; EC 2.4.2.1): PLUT_RS02470 (WP_041464003.1, 273 aa)
- Apt, Adenine/guanine phosphoribosyltransferases (COG0503; EC 2.4.2.7): PLUT_RS08920 (WP_011358453.1, 177 aa)
- HptA, Hypoxanthine-guanine phosphoribosyltransferase (COG0634; EC 2.4.2.8): PLUT_RS07895 (WP_011358254.1, 180 aa)
Not found in this genome: DeoD (COG0813), Hpt1 (COG2236)

Pathway or system: Purine salvage.
